CTP biosynthesis via de novo pathway in Maribellus comscasis

Class: Pyrimidine metabolism. Proteins placed by automatic annotation (unreviewed entries).

Sub-pathway: UDP from UMP (UMPK route)
Step 1 of 1: UMP kinase (EC 2.7.4.22). Genes: pyrH (GM418_07850, A0A6I6JL96)
  UMP + ATP = UDP + ADP [RHEA:24400]

Sub-pathway: CTP from UDP
Step 2 of 2: CTP synthase (glutamine hydrolyzing) (EC 6.3.4.2). Genes: pyrG (GM418_26620, A0A6I6JVG8)
  UTP + L-glutamine + ATP + H2O = CTP + L-glutamate + ADP + phosphate + 2 H(+) [RHEA:26426]
  UTP + NH4(+) + ATP = CTP + ADP + phosphate + 2 H(+) [RHEA:16597]
  L-glutamine + H2O = L-glutamate + NH4(+) [RHEA:15889]
